# Secondary Metabolites: Enterobacterial Common Antigen Biosynthesis (SMP0455189)

Organism: Escherichia coli K-12
Category: Metabolite Pathway / Metabolic
Propagated by homology from SMP0000975

## Summary
The biosynthesis of a enterobacterial common antigen can begin with a di-trans,octa-cis-undecaprenyl phosphate interacts with a Uridine diphosphate-N-acetylglucosamine through undecaprenyl-phosphate α-N-acetylglucosaminyl transferase resulting in a N-acetyl-α-D-glucosaminyl-diphospho-ditrans,octacis-undecaprenol and a Uridine 5'-monophosphate. The N-acetyl-α-D-glucosaminyl-diphospho-ditrans,octacis-undecaprenol then reacts with an UDP-ManNAcA from the Amino sugar and nucleotide sugar metabolism pathway. This reaction is metabolized by a UDP-N-acetyl-D-mannosaminuronic acid transferase resulting in a uridine 5' diphosphate, a hydrogen ion and a Undecaprenyl N-acetyl-glucosaminyl-N-acetyl-mannosaminuronate-4-acetamido-4,6-dideoxy-D-galactose pyrophosphate. Glucose 1 phosphate can be metabolize by interacting with a hydrogen ion and a thymidine 5-triphosphate by either reacting with a dTDP-glucose pyrophosphorylase or a dTDP-glucose pyrophosphorylase 2 resulting in the release of a pyrophosphate and a dTDP-D-glucose. The latter compound is then dehydrated through an dTDP-glucose 4,6-dehydratase 2 resulting in water and dTDP-4-dehydro-6-deoxy-D-glucose. The latter compound interacts with L-glutamic acid through a dTDP-4-dehydro-6-deoxy-D-glucose transaminase resulting in the release of oxoglutaric acid and dTDP-thomosamine. The latter compound interacts with acetyl-coa through a dTDP-fucosamine acetyltransferase resulting in a Coenzyme A, a hydrogen Ion and a TDP-Fuc4NAc. Undecaprenyl N-acetyl-glucosaminyl-N-acetyl-mannosaminuronate-4-acetamido-4,6-dideoxy-D-galactose pyrophosphate then interacts with a TDP--Fuc4NAc through a 4-acetamido-4,6-dideoxy-D-galactose transferase resulting in a hydrogen ion, a dTDP and a Undecaprenyl N-acetyl-glucosaminyl-N-acetyl-mannosaminuronate-4-acetamido-4,6-dideoxy-D-galactose pyrophosphate. This compound is then transported through a protein wzxE into the periplasmic space so that it can be incorporated into the outer membrane.

## Reactions among these elements
1. di-trans,octa-cis-undecaprenyl phosphate + Uridine diphosphate-N-acetylglucosamine => Uridine 5'-monophosphate + N-acetyl-α-D-glucosaminyl-diphospho-ditrans,octacis-undecaprenol; catalyst:  undecaprenyl-phosphate α-N-acetylglucosaminyl transferase (wecA)
2. N-acetyl-α-D-glucosaminyl-diphospho-ditrans,octacis-undecaprenol + UDP-ManNAcA => Uridine 5'-diphosphate + Hydrogen Ion + Undecaprenyl N-acetyl-glucosaminyl-N-acetyl-mannosaminuronate pyrophosphate; catalyst: UDP-N-acetyl-D-mannosaminuronic acid transferase (rffM)
3. Thymidine 5'-triphosphate + Hydrogen Ion + Glucose 1-phosphate => Pyrophosphate + dTDP-D-glucose; catalyst:  dTDP-glucose pyrophosphorylase (rfbA), dTDP-glucose pyrophosphorylase 2 (rffH)
4. dTDP-D-glucose => dTDP-4-dehydro-6-deoxy-D-glucose + Water; catalyst: dTDP-glucose 4,6-dehydratase 2 (rffG), dTDP-Glucose 4,6-dehydratase 2
5. L-Glutamic acid + dTDP-4-dehydro-6-deoxy-D-glucose => Oxoglutaric acid +  dTDP-thomosamine; catalyst: dTDP-4-dehydro-6-deoxy-D-glucose transaminase (wecE)
6. Acetyl-CoA +  dTDP-thomosamine => TDP-Fuc4NAc + Coenzyme A + Hydrogen Ion; catalyst:  dTDP-fucosamine acetyltransferase (rffC)
7. Undecaprenyl N-acetyl-glucosaminyl-N-acetyl-mannosaminuronate pyrophosphate + TDP-Fuc4NAc => Hydrogen Ion + dTDP + Undecaprenyl N-acetyl-glucosaminyl-N-acetyl-mannosaminuronate-4-acetamido-4,6-dideoxy-D-galactose pyrophosphate; catalyst:  4-acetamido-4,6-dideoxy-D-galactose transferase (wecF)

## Proteins
Protein wzxE (wzxE, P0AAA7); Undecaprenyl-phosphate alpha-N-acetylglucosaminyl 1-phosphate transferase (wecA, P0AC78); Probable UDP-N-acetyl-D-mannosaminuronic acid transferase (rffM, P27836); 4-alpha-L-fucosyltransferase (wecF, P56258); Lipopolysaccharide biosynthesis protein rffC (rffC, P27832); Lipopolysaccharide biosynthesis protein rffA (wecE, P27833); dTDP-glucose 4,6-dehydratase 2 (rffG, P27830)

## Genes in the diagram
rmlA2, wecG, rffA, rmlA1

## Compounds and other labels in the diagram
Acetyl-CoA; Coenzyme A; di-trans,octa-cis-undecaprenyl phosphate; dTDP-4-dehydro-6-deoxy-D-glucose; dTDP-D-glucose;  dTDP-thomosamine; Glucose 1-phosphate; Hydrogen Ion; L-Glutamic acid; Magnesium; N-acetyl-α-D-glucosaminyl-diphospho-ditrans,octacis-undecaprenol; NAD; Oxoglutaric acid; Phosphate; Pyridoxal 5'-phosphate; Pyrophosphate; TDP-Fuc4NAc; Thymidine 5'-triphosphate; UDP-ManNAcA; Undecaprenyl N-acetyl-glucosaminyl-N-acetyl-mannosaminuronate-4-acetamido-4,6-dideoxy-D-galactose pyrophosphate; Undecaprenyl N-acetyl-glucosaminyl-N-acetyl-mannosaminuronate pyrophosphate; Uridine 5'-diphosphate; Uridine 5'-monophosphate; Uridine diphosphate-N-acetylglucosamine; Water

## References
PMID 1722555, PMID 1730666, PMID 11024259, PMID 1379743, PMID 9278503, PMID 16738553, PMID 11673418, PMID 8366065, PMID 16397293, PMID 7517391, PMID 9097040, PMID 12621029